Purine nucleoside salvage in Trichinella britovi

Class: Purine metabolism. Proteins placed by automatic annotation (unreviewed entries).

Member: purine-nucleoside phosphorylase (EC 2.4.2.1). Genes: punA (T03_12002, A0A0V1CJJ7), punA (T03_8522, A0A0V1CTA2), T03_1586 (A0A0V1DHV4)
  inosine + phosphate = alpha-D-ribose 1-phosphate + hypoxanthine [RHEA:27646]
  guanosine + phosphate = alpha-D-ribose 1-phosphate + guanine [RHEA:13233]
  2'-deoxyguanosine + phosphate = 2-deoxy-alpha-D-ribose 1-phosphate + guanine [RHEA:27738]
  2'-deoxyinosine + phosphate = 2-deoxy-alpha-D-ribose 1-phosphate + hypoxanthine [RHEA:27750]
